FMN biosynthesis in Prevotella denticola CRIS 18C-A

Class: Cofactor biosynthesis. Proteins placed by automatic annotation (unreviewed entries).

Sub-pathway: FMN from riboflavin (ATP route)
Step 1 of 1: riboflavin kinase (EC 2.7.1.26); FAD synthase (EC 2.7.7.2). Genes: ribF (HMPREF9303_0839, F0HAY1)
  riboflavin + ATP = FMN + ADP + H(+) [RHEA:14357]
  FMN + ATP + H(+) = FAD + diphosphate [RHEA:17237]
